Tetrahydrofolate biosynthesis in Bacteroides thetaiotaomicron VPI-5482

Class: Cofactor biosynthesis. Proteins placed by automatic annotation (unreviewed entries).

Sub-pathway: 2-amino-4-hydroxy-6-hydroxymethyl-7,8-dihydropteridine diphosphate from 7,8-dihydroneopterin triphosphate
Step 3 of 4: dihydroneopterin aldolase (EC 4.1.2.25). Genes: BT_2149 (Q8A5T9)
  7,8-dihydroneopterin = 6-hydroxymethyl-7,8-dihydropterin + glycolaldehyde [RHEA:10540]

Sub-pathway: 5,6,7,8-tetrahydrofolate from 7,8-dihydrofolate
Step 1 of 1: dihydrofolate reductase (EC 1.5.1.3). Genes: BT_2048 (Q8A638)
  (6S)-5,6,7,8-tetrahydrofolate + NADP(+) = 7,8-dihydrofolate + NADPH + H(+) [RHEA:15009]

Not placed at a step:
Other members. Genes: BT_3216 (Q8A2T9), BT_0744 (Q8A9S1)
